Glycosylphosphatidylinositol-anchor biosynthesis in Amblyomma aureolatum

Class: Glycolipid biosynthesis. Proteins placed by automatic annotation (unreviewed entries).

Other members. Genes: A0A1E1WWZ3, A0A1E1WXF6, A0A1E1X4K6, A0A1E1X5F0, A0A1E1XAG1, A0A1E1XBY4, A0A1E1XCV8, A0A1E1XD88, A0A1E1XG99, A0A1E1XGS9, A0A1E1XGU0, A0A1E1XGX3, A0A1E1XI27
